Tetrahydrofolate interconversion in Imtechella halotolerans K1

Class: One-carbon metabolism. Proteins placed by automatic annotation (unreviewed entries).

Member: glycine hydroxymethyltransferase (EC 2.1.2.1). Genes: glyA (W5A_11414, I0W8L8)
  (6R)-5,10-methylene-5,6,7,8-tetrahydrofolate + glycine + H2O = (6S)-5,6,7,8-tetrahydrofolate + L-serine [RHEA:15481]
Member: methylenetetrahydrofolate reductase (NADH) (EC 1.5.1.54); methylenetetrahydrofolate reductase [NAD(P)H] (EC 1.5.1.20). Genes: W5A_02710 (I0WKI3)
  (6S)-5-methyl-5,6,7,8-tetrahydrofolate + NAD(+) = (6R)-5,10-methylene-5,6,7,8-tetrahydrofolate + NADH + H(+) [RHEA:19821]
Member: formate--tetrahydrofolate ligase (EC 6.3.4.3). Genes: fhs (W5A_01355, I0WJR2)
  (6S)-5,6,7,8-tetrahydrofolate + formate + ATP = (6R)-10-formyltetrahydrofolate + ADP + phosphate [RHEA:20221]
Member: methenyltetrahydrofolate cyclohydrolase (EC 3.5.4.9); methylenetetrahydrofolate dehydrogenase (NADP(+)) (EC 1.5.1.5). Genes: folD (W5A_08462, I0WDT3)
  (6R)-5,10-methenyltetrahydrofolate + H2O = (6R)-10-formyltetrahydrofolate + H(+) [RHEA:23700]
  (6R)-5,10-methylene-5,6,7,8-tetrahydrofolate + NADP(+) = (6R)-5,10-methenyltetrahydrofolate + NADPH [RHEA:22812]
